Organism: Vitis vinifera. Proteins placed by automatic annotation (unreviewed entries).

Member: molybdopterin synthase (EC 2.8.1.12). Genes: VIT_06s0009g02140 (F6HAF9), VIT_06s0009g02060 (F6HAG2)
  2 [molybdopterin-synthase sulfur-carrier protein]-C-terminal-Gly-aminoethanethioate + cyclic pyranopterin phosphate + H2O = molybdopterin + 2 [molybdopterin-synthase sulfur-carrier protein]-C-terminal Gly-Gly + 2 H(+) [RHEA:26333]
Member: molybdopterin molybdotransferase (EC 2.10.1.1); molybdopterin adenylyltransferase (EC 2.7.7.75). Genes: VIT_06s0009g01130 (F6HA71)
  adenylyl-molybdopterin + molybdate = Mo-molybdopterin + AMP + H(+) [RHEA:35047]
  molybdopterin + ATP + H(+) = adenylyl-molybdopterin + diphosphate [RHEA:31331]
Member: molybdopterin-synthase adenylyltransferase (EC 2.7.7.80); molybdopterin synthase sulfurtransferase (EC 2.8.1.11). Genes: MOCS3 (VIT_19s0090g01020, F6HES6)
  [molybdopterin-synthase sulfur-carrier protein]-C-terminal Gly-Gly + ATP + H(+) = [molybdopterin-synthase sulfur-carrier protein]-C-terminal Gly-Gly-AMP + diphosphate [RHEA:43616]
  [molybdopterin-synthase sulfur-carrier protein]-C-terminal Gly-Gly-AMP + S-sulfanyl-L-cysteinyl-[cysteine desulfurase] + AH2 = [molybdopterin-synthase sulfur-carrier protein]-C-terminal-Gly-aminoethanethioate + L-cysteinyl-[cysteine desulfurase] + A + AMP + 2 H(+) [RHEA:48612]
Member: cyclic pyranopterin monophosphate synthase (EC 4.6.1.17). Genes: VIT_15s0046g00350 (D7UCU5)
  (8S)-3',8-cyclo-7,8-dihydroguanosine 5'-triphosphate = cyclic pyranopterin phosphate + diphosphate [RHEA:49580]
Member: cyclic pyranopterin monophosphate synthase (EC 4.6.1.17); GTP 3',8-cyclase (EC 4.1.99.22). Genes: VIT_13s0156g00170 (F6HPS8)
  (8S)-3',8-cyclo-7,8-dihydroguanosine 5'-triphosphate = cyclic pyranopterin phosphate + diphosphate [RHEA:49580]
  GTP + AH2 + S-adenosyl-L-methionine = (8S)-3',8-cyclo-7,8-dihydroguanosine 5'-triphosphate + 5'-deoxyadenosine + L-methionine + A + H(+) [RHEA:49576]
Other members. Genes: VIT_18s0001g03550 (A0ACM8QLF8)

Pathway: molybdopterin biosynthesis (cofactor biosynthesis) in Vitis vinifera.
